# Ribosome - Shewanella amazonensis
KEGG pathway saz03010
Organism: Shewanella amazonensis (Prokaryotes > Bacteria > other Gammaproteobacteria > Shewanella)
Projected from a reference pathway through KEGG orthologs, so not all of it need apply to this organism.
Class: Genetic Information Processing > Translation

Genes
Sama_1736: SSU ribosomal protein S1P [K02945]
Sama_1139: SSU ribosomal protein S2P [K02967]
Sama_0219: SSU ribosomal protein S3P [K02982]
Sama_0237: SSU ribosomal protein S4P [K02986]
Sama_0230: SSU ribosomal protein S5P [K02988]
Sama_3064: SSU ribosomal protein S6P [K02990]
Sama_0209: SSU ribosomal protein S7P [K02992]
Sama_0227: SSU ribosomal protein S8P [K02994]
Sama_3070: SSU ribosomal protein S9P [K02996]
Sama_0212: SSU ribosomal protein S10P [K02946]
Sama_0236: SSU ribosomal protein S11P [K02948]
Sama_0208: SSU ribosomal protein S12P [K02950]
Sama_0235: SSU ribosomal protein S13P [K02952]
Sama_0226: SSU ribosomal protein S14P [K02954]
Sama_0964: SSU ribosomal protein S15P [K02956]
Sama_0889: SSU ribosomal protein S16P [K02959]
Sama_0222: SSU ribosomal protein S17P [K02961]
Sama_3062: SSU ribosomal protein S18P [K02963]
Sama_0217: SSU ribosomal protein S19P [K02965]
Sama_0921: SSU ribosomal protein S20P [K02968]
Sama_0826: SSU ribosomal protein S21P [K02970]
Sama_0203: LSU ribosomal protein L1P [K02863]
Sama_0216: LSU ribosomal protein L2P [K02886]
Sama_0213: LSU ribosomal protein L3P [K02906]
Sama_0214: LSU ribosomal protein L4P [K02926]
Sama_0225: LSU ribosomal protein L5P [K02931]
Sama_0228: LSU ribosomal protein L6P [K02933]
Sama_0205: LSU ribosomal protein L12P / LSU ribosomal protein L12P [K02935]
Sama_3061: LSU ribosomal protein L9P [K02939]
Sama_0204: LSU ribosomal protein L10P [K02864]
Sama_0202: LSU ribosomal protein L11P [K02867]
Sama_3071: LSU ribosomal protein L13P [K02871]
Sama_0223: LSU ribosomal protein L14P [K02874]
Sama_0232: LSU ribosomal protein L15P [K02876]
Sama_0220: LSU ribosomal protein L16P [K02878]
Sama_0239: LSU ribosomal protein L17P [K02879]
Sama_0229: LSU ribosomal protein L18P [K02881]
Sama_0892: LSU ribosomal protein L19P [K02884]
Sama_1768: LSU ribosomal protein L20P [K02887]
Sama_2829: LSU ribosomal protein L21P [K02888]
Sama_0218: LSU ribosomal protein L22P [K02890]
Sama_0215: LSU ribosomal protein L23P [K02892]
Sama_0224: LSU ribosomal protein L24P [K02895]
Sama_1614: LSU ribosomal protein L25P [K02897]
Sama_2828: LSU ribosomal protein L27P [K02899]
Sama_0328: LSU ribosomal protein L28P [K02902]
Sama_0221: LSU ribosomal protein L29P [K02904]
Sama_0231: LSU ribosomal protein L30P [K02907]
Sama_0447: LSU ribosomal protein L31P [K02909]
Sama_1984: LSU ribosomal protein L32P [K02911]
Sama_0329: LSU ribosomal protein L33P [K02913]
Sama_0012: LSU ribosomal protein L34P [K02914]
Sama_1767: LSU ribosomal protein L35P [K02916]
Sama_0234: LSU ribosomal protein L36P [K02919]
Sama_R0001: 16S ribosomal RNA [K01977]
Sama_R0022: 16S ribosomal RNA [K01977]
Sama_R0050: 16S ribosomal RNA [K01977]
Sama_R0004: 16S ribosomal RNA [K01977]
Sama_R0019: 16S ribosomal RNA [K01977]
Sama_R0132: 16S ribosomal RNA [K01977]
Sama_R0014: 16S ribosomal RNA [K01977]
Sama_R0112: 16S ribosomal RNA [K01977]
Sama_R0111: 23S ribosomal RNA [K01980]
Sama_R0053: 23S ribosomal RNA [K01980]
Sama_R0025: 23S ribosomal RNA [K01980]
Sama_R0002: 23S ribosomal RNA [K01980]
Sama_R0131: 23S ribosomal RNA [K01980]
Sama_R0020: 23S ribosomal RNA [K01980]
Sama_R0007: 23S ribosomal RNA [K01980]
Sama_R0015: 23S ribosomal RNA [K01980]
Sama_R0029: 5S ribosomal RNA [K01985]
Sama_R0003: 5S ribosomal RNA [K01985]
Sama_R0021: 5S ribosomal RNA [K01985]
Sama_R0130: 5S ribosomal RNA [K01985]
Sama_R0054: 5S ribosomal RNA [K01985]
Sama_R0009: 5S ribosomal RNA [K01985]
Sama_R0027: 5S ribosomal RNA [K01985]
Sama_R0109: 5S ribosomal RNA [K01985]
Sama_R0017: 5S ribosomal RNA [K01985]
